Organism: Thiocystis violascens DSM 198. Proteins placed by automatic annotation (unreviewed entries).

Other members. Genes: acpP (Thivi_0019, I3Y543)

Pathway: KDO(2)-lipid A biosynthesis (glycolipid biosynthesis) in Thiocystis violascens DSM 198.
